D-alanine biosynthesis in Shimia abyssi

Class: Amino-acid biosynthesis. Proteins placed by automatic annotation (unreviewed entries).

Sub-pathway: D-alanine from L-alanine
Step 1 of 1: alanine racemase (EC 5.1.1.1). Genes: CLV88_101443 (A0A2P8FK02)
  L-alanine = D-alanine [RHEA:20249]
